# Histidine metabolism - Azospirillum doebereinerae
KEGG pathway adj00340
Organism: Azospirillum doebereinerae (Prokaryotes > Bacteria > Alphaproteobacteria > Azospirillum)
Projected from a reference pathway through KEGG orthologs, so not all of it need apply to this organism.
Class: Metabolism > Amino acid metabolism

[Histidine degradation, histidine => N-formiminoglutamate => glutamate (module M00045, complete in this genome)]
1) L-Histidine => Urocanate. L-Histidine <=> Urocanate + Ammonia (R01168, EC 4.3.1.3). Catalysed by histidine ammonia-lyase: hutH (ACIU1J_26265).
2) Urocanate => 4-Imidazolone-5-propanoate. 4-Imidazolone-5-propanoate <=> Urocanate + H2O (R02914, EC 4.2.1.49). Catalysed by urocanate hydratase: hutU (ACIU1J_26245).
3) 4-Imidazolone-5-propanoate => N-Formimino-L-glutamate. 4-Imidazolone-5-propanoate + H2O <=> N-Formimino-L-glutamate (R02288, EC 3.5.2.7). Catalysed by imidazolonepropionase: hutI (ACIU1J_26255).
4) N-Formimino-L-glutamate => N-Formyl-L-glutamate. N-Formimino-L-glutamate + H2O <=> N-Formyl-L-glutamate + Ammonia (R02286, EC 3.5.3.13). Catalysed by formimidoylglutamate deiminase: ACIU1J_26260.
5) N-Formyl-L-glutamate => L-Glutamate. N-Formyl-L-glutamate + H2O <=> Formate + L-Glutamate (R00525, EC 3.5.1.68). Catalysed by N-formylglutamate deformylase: ACIU1J_06200, hutG (ACIU1J_26270).

[Histidine biosynthesis, PRPP => histidine (module M00026, partly present)]
1) 5-Phospho-alpha-D-ribose 1-diphosphate <=> 1-(5-Phospho-D-ribosyl)-ATP. 1-(5-Phospho-D-ribosyl)-ATP + Diphosphate <=> ATP + 5-Phospho-alpha-D-ribose 1-diphosphate (R01071, EC 2.4.2.17). Catalysed by ATP phosphoribosyltransferase: hisG (ACIU1J_21335); ATP phosphoribosyltransferase regulatory subunit: ACIU1J_18695.
2) 1-(5-Phospho-D-ribosyl)-ATP => Phosphoribosyl-AMP. 1-(5-Phospho-D-ribosyl)-ATP + H2O <=> Phosphoribosyl-AMP + Diphosphate (R04035, EC 3.6.1.31). Catalysed by phosphoribosyl-ATP pyrophosphohydrolase: hisE (ACIU1J_02990), hisE (ACIU1J_03270), ACIU1J_11600.
3) Phosphoribosyl-AMP => 5-(5-Phospho-D-ribosylaminoformimino)-1-(5-phosphoribosyl)-imidazole-4-carboxamide. Phosphoribosyl-AMP + H2O <=> 5-(5-Phospho-D-ribosylaminoformimino)-1-(5-phosphoribosyl)-imidazole-4-carboxamide (R04037, EC 3.5.4.19). Catalysed by phosphoribosyl-AMP cyclohydrolase: hisI (ACIU1J_02260).
4) 5-(5-Phospho-D-ribosylaminoformimino)-1-(5-phosphoribosyl)-imidazole-4-carboxamide <=> N-(5'-Phospho-D-1'-ribulosylformimino)-5-amino-1-(5''-phospho-D-ribosyl)-4-imidazolecarboxamide (R04640, EC 5.3.1.16). Catalysed by phosphoribosylformimino-5-aminoimidazole carboxamide ribotide isomerase: hisA (ACIU1J_11610).
5) N-(5'-Phospho-D-1'-ribulosylformimino)-5-amino-1-(5''-phospho-D-ribosyl)-4-imidazolecarboxamide => D-erythro-1-(Imidazol-4-yl)glycerol 3-phosphate. N-(5'-Phospho-D-1'-ribulosylformimino)-5-amino-1-(5''-phospho-D-ribosyl)-4-imidazolecarboxamide + L-Glutamine <=> D-erythro-1-(Imidazol-4-yl)glycerol 3-phosphate + 1-(5'-Phosphoribosyl)-5-amino-4-imidazolecarboxamide + L-Glutamate (R04558, EC 4.3.2.10). Catalysed by imidazole glycerol-phosphate synthase subunit HisF: hisF (ACIU1J_11605); imidazole glycerol-phosphate synthase subunit HisH: hisH (ACIU1J_11620).
6) D-erythro-1-(Imidazol-4-yl)glycerol 3-phosphate => 3-(Imidazol-4-yl)-2-oxopropyl phosphate. D-erythro-1-(Imidazol-4-yl)glycerol 3-phosphate <=> 3-(Imidazol-4-yl)-2-oxopropyl phosphate + H2O (R03457, EC 4.2.1.19). Catalysed by imidazoleglycerol-phosphate dehydratase: hisB (ACIU1J_11625).
7) 3-(Imidazol-4-yl)-2-oxopropyl phosphate <=> L-Histidinol phosphate. L-Histidinol phosphate + 2-Oxoglutarate <=> 3-(Imidazol-4-yl)-2-oxopropyl phosphate + L-Glutamate (R03243, EC 2.6.1.9). Catalysed by histidinol-phosphate aminotransferase: ACIU1J_02290, hisC (ACIU1J_24620).
8) L-Histidinol phosphate => L-Histidinol. L-Histidinol phosphate + H2O <=> L-Histidinol + Orthophosphate (R03013, EC 3.1.3.15). Catalysed by histidinol-phosphatase: hisN (ACIU1J_01025).
9) L-Histidinol => L-Histidinal. Reaction R03012. No gene is listed for this step.
10) L-Histidinal => L-Histidine. Reaction R01163. No gene is listed for this step.

[Further reactions]
  L-Glutamate + L-Cysteine => gamma-L-Glutamyl-L-cysteine. ATP + L-Glutamate + L-Cysteine <=> ADP + Orthophosphate + gamma-L-Glutamyl-L-cysteine (R00894, EC 6.3.2.2). Catalysed by glutamate---cysteine ligase: ACIU1J_13600.
  Imidazole-4-acetaldehyde => Imidazole-4-acetate. Imidazole-4-acetaldehyde + NAD+ + H2O <=> Imidazole-4-acetate + NADH + H+ (R04065, EC 1.2.1.3). Catalysed by aldehyde dehydrogenase (NAD+): ACIU1J_12720, ACIU1J_25895.
  N-Methylhistamine => Methylimidazole acetaldehyde. N-Methylhistamine + H2O + Oxygen <=> Methylimidazole acetaldehyde + Ammonia + Hydrogen peroxide (R04674, EC 1.4.3.4). Catalysed by monoamine oxidase: ACIU1J_22940.

[Modules complete in this genome]
  Histidine degradation, histidine => N-formiminoglutamate => glutamate (M00045)
